# One carbon pool by folate - Paramacrobiotus metropolitanus
KEGG pathway pmeo00670
Organism: Paramacrobiotus metropolitanus (Eukaryotes > Animals > other Ecdysozoa > Tardigrades)
Genes are placed on KEGG's reference pathway by orthology. The organism may not use every step.
Only part of this genome's gene assignments is listed here.
Class: Metabolism > Metabolism of cofactors and vitamins

## C1-unit interconversion, eukaryotes (module M00141, complete in this genome)
1) Tetrahydrofolate <=> 5,10-Methylenetetrahydrofolate. 5,10-Methylenetetrahydrofolate + Glycine + H2O <=> Tetrahydrofolate + L-Serine (R00945, EC 2.1.2.1). Catalysed by glycine hydroxymethyltransferase: 129581388.
2) 5,10-Methylenetetrahydrofolate <=> 5,10-Methenyltetrahydrofolate. 5,10-Methylenetetrahydrofolate + NADP+ <=> 5,10-Methenyltetrahydrofolate + NADPH (R01220, EC 1.5.1.5). Catalysed by methylenetetrahydrofolate dehydrogenase (NADP+) / methenyltetrahydrofolate cyclohydrolase / formyltetrahydrofolate synthetase: 129585035. Alternatively: 5,10-Methylenetetrahydrofolate + NAD+ <=> 5,10-Methenyltetrahydrofolate + NADH (R01218, EC 1.5.1.15). Catalysed by methylenetetrahydrofolate dehydrogenase(NAD+) / 5,10-methenyltetrahydrofolate cyclohydrolase: 129591602.
3) 5,10-Methenyltetrahydrofolate <=> 10-Formyltetrahydrofolate. 5,10-Methenyltetrahydrofolate + H2O <=> 10-Formyltetrahydrofolate + H+ (R01655, EC 3.5.4.9). Catalysed by methylenetetrahydrofolate dehydrogenase (NADP+) / methenyltetrahydrofolate cyclohydrolase / formyltetrahydrofolate synthetase: 129585035; methylenetetrahydrofolate dehydrogenase(NAD+) / 5,10-methenyltetrahydrofolate cyclohydrolase: 129591602.
4) 10-Formyltetrahydrofolate <=> Tetrahydrofolate. Tetrahydrofolate + Formate + ATP <=> ADP + Orthophosphate + 10-Formyltetrahydrofolate (R00943, EC 6.3.4.3). Catalysed by methylenetetrahydrofolate dehydrogenase (NADP+) / methenyltetrahydrofolate cyclohydrolase / formyltetrahydrofolate synthetase: 129585035.

## Methionine degradation (module M00035, partly present)
1) L-Methionine => S-Adenosyl-L-methionine. Reaction R00177.
2) S-Adenosyl-L-methionine => S-Adenosyl-L-homocysteine. Reaction R04858.
3) S-Adenosyl-L-homocysteine => L-Homocysteine. S-Adenosyl-L-homocysteine + H2O <=> Adenosine + L-Homocysteine (R00192, EC 3.13.2.1). Catalysed by adenosylhomocysteinase: 129593889.
4) L-Serine + L-Homocysteine => L-Cystathionine. L-Serine + L-Homocysteine <=> L-Cystathionine + H2O (R01290, EC 4.2.1.22). Catalysed by cystathionine beta-synthase: 129595495.

## Further reactions
Betaine aldehyde => Betaine. Betaine aldehyde + NAD+ + H2O <=> Betaine + NADH + 2 H+ (R02565, EC 1.2.1.8). Catalysed by aldehyde dehydrogenase family 7 member A1: 129588910.
Betaine aldehyde => Betaine. Betaine aldehyde + NADP+ + H2O <=> Betaine + NADPH + 2 H+ (R02566, EC 1.2.1.8). Catalysed by aldehyde dehydrogenase family 7 member A1: 129588910.
5-Methyltetrahydrofolate <=> Tetrahydrofolate. 5-Methyltetrahydrofolate + L-Homocysteine <=> Tetrahydrofolate + L-Methionine (R00946, EC 2.1.1.13). Catalysed by 5-methyltetrahydrofolate--homocysteine methyltransferase: 129585962.
Tetrahydrofolate <=> 5,10-Methylenetetrahydrofolate. [Protein]-S8-aminomethyldihydrolipoyllysine + Tetrahydrofolate <=> Dihydrolipoylprotein + 5,10-Methylenetetrahydrofolate + Ammonia (R04125, EC 2.1.2.10). Catalysed by glycine cleavage system T protein (aminomethyltransferase): 129581571, 129597969.
5,10-Methylenetetrahydrofolate => 5-Methyltetrahydrofolate. 5-Methyltetrahydrofolate + NADP+ <=> 5,10-Methylenetetrahydrofolate + NADPH + H+ (R01224, EC 1.5.1.53). Catalysed by methylenetetrahydrofolate reductase (NADPH): 129593250.
5,10-Methylenetetrahydrofolate <=> Dihydrofolate. dUMP + 5,10-Methylenetetrahydrofolate <=> Dihydrofolate + dTMP (R02101, EC 2.1.1.45). Catalysed by thymidylate synthase: 129582272.
Dihydrofolate <=> Tetrahydrofolate. Tetrahydrofolate + NAD+ <=> Dihydrofolate + NADH + H+ (R00936, EC 1.5.1.3). Catalysed by dihydrofolate reductase: 129594394, 129597036.
Dihydrofolate <=> Tetrahydrofolate. Tetrahydrofolate + NADP+ <=> Dihydrofolate + NADPH + H+ (R00939, EC 1.5.1.3). Catalysed by dihydrofolate reductase: 129594394, 129597036.
5,10-Methenyltetrahydrofolate => Folinic acid. Folinic acid <=> 5,10-Methenyltetrahydrofolate + H2O (R02300, EC 2.1.2.10). Catalysed by glycine cleavage system T protein (aminomethyltransferase): 129581571, 129597969.
5,10-Methenyltetrahydrofolate <=> 5-Formiminotetrahydrofolate. 5-Formiminotetrahydrofolate + H+ <=> 5,10-Methenyltetrahydrofolate + Ammonia (R02302, EC 4.3.1.4). Catalysed by glutamate formiminotransferase / formiminotetrahydrofolate cyclodeaminase: 129587480.
5-Formiminotetrahydrofolate <=> Tetrahydrofolate. 5-Formiminotetrahydrofolate + L-Glutamate <=> Tetrahydrofolate + N-Formimino-L-glutamate (R02287, EC 2.1.2.5). Catalysed by glutamate formiminotransferase / formiminotetrahydrofolate cyclodeaminase: 129587480.
5,10-Methenyltetrahydrofolate => Tetrahydrofolate. 5'-Phosphoribosylglycinamide + 5,10-Methenyltetrahydrofolate + H2O <=> 5'-Phosphoribosyl-N-formylglycinamide + Tetrahydrofolate (R04326, EC 2.1.2.2). Catalysed by phosphoribosylamine--glycine ligase / phosphoribosylglycinamide formyltransferase / phosphoribosylformylglycinamidine cyclo-ligase: 129597051.
Folinic acid => Tetrahydrofolate. Folinic acid + L-Glutamate <=> Tetrahydrofolate + N-Formyl-L-glutamate (R03189, EC 2.1.2.5). Catalysed by glutamate formiminotransferase / formiminotetrahydrofolate cyclodeaminase: 129587480.
10-Formyltetrahydrofolate => Tetrahydrofolate. 10-Formyltetrahydrofolate + NADP+ + H2O <=> Tetrahydrofolate + CO2 + NADPH + H+ (R00941, EC 1.5.1.6). Catalysed by formyltetrahydrofolate dehydrogenase: 129599237.
10-Formyltetrahydrofolate <=> Tetrahydrofolate. 10-Formyltetrahydrofolate + 5'-Phosphoribosylglycinamide <=> Tetrahydrofolate + 5'-Phosphoribosyl-N-formylglycinamide (R04325, EC 2.1.2.2). Catalysed by phosphoribosylamine--glycine ligase / phosphoribosylglycinamide formyltransferase / phosphoribosylformylglycinamidine cyclo-ligase: 129597051.
10-Formyltetrahydrofolate <=> Tetrahydrofolate. 10-Formyltetrahydrofolate + 1-(5'-Phosphoribosyl)-5-amino-4-imidazolecarboxamide <=> Tetrahydrofolate + 1-(5'-Phosphoribosyl)-5-formamido-4-imidazolecarboxamide (R04560, EC 2.1.2.3). Catalysed by phosphoribosylaminoimidazolecarboxamide formyltransferase / IMP cyclohydrolase: 129597122.
Folate => Tetrahydrofolate. Tetrahydrofolate + 2 NAD+ <=> Folate + 2 NADH + 2 H+ (R00937, EC 1.5.1.3). Catalysed by dihydrofolate reductase: 129594394, 129597036.
Folate => Tetrahydrofolate. Tetrahydrofolate + 2 NADP+ <=> Folate + 2 NADPH + 2 H+ (R00940, EC 1.5.1.3). Catalysed by dihydrofolate reductase: 129594394, 129597036.
Folate <=> Dihydrofolate. Dihydrofolate + NAD+ <=> Folate + NADH + H+ (R02235, EC 1.5.1.3). Catalysed by dihydrofolate reductase: 129594394, 129597036.
Folate <=> Dihydrofolate. Dihydrofolate + NADP+ <=> Folate + NADPH + H+ (R02236, EC 1.5.1.3). Catalysed by dihydrofolate reductase: 129594394, 129597036.

## Other genes on the map
129587868: glycine dehydrogenase (decarboxylating), mitochondrial-like [K00281; EC 1.4.4.2]
129591190: dihydrolipoyl dehydrogenase [K00382; EC 1.8.1.4]
129602330: glycine cleavage system H protein-like [K02437]

## Modules complete in this genome
C1-unit interconversion, eukaryotes (M00141)
Glycine cleavage system (M00621)
